Organism: Phoenicopterus ruber ruber. Proteins placed by automatic annotation (unreviewed entries).

Member: L-serine-phosphatidylethanolamine phosphatidyltransferase (EC 2.7.8.29). Genes: N337_13507 (A0A091UE57)
  a 1,2-diacyl-sn-glycero-3-phosphoethanolamine + L-serine = a 1,2-diacyl-sn-glycero-3-phospho-L-serine + ethanolamine [RHEA:27606]
  1-(1Z-octadecenyl)-2-(5Z,8Z,11Z,14Z- eicosatetraenoyl)-sn-glycero-3-phosphoethanolamine + L-serine = 1-(1Z-octadecenyl)-2-(5Z,8Z,11Z,14Z-eicosatetraenoyl)-sn-glycero-3-phospho-L-serine + ethanolamine [RHEA:41604]
  1-hexadecanoyl-2-(4Z,7Z,10Z,13Z,16Z,19Z-docosahexaenoyl)-sn-glycero-3-phosphoethanolamine + L-serine = 1-hexadecanoyl-2-(4Z,7Z,10Z,13Z,16Z,19Z-docosahexaenoyl)-sn-glycero-3-phosphoserine + ethanolamine [RHEA:41488]
  1-octadecanoyl-2-(9Z-octadecenoyl)-sn-glycero-3-phosphoethanolamine + L-serine = 1-octadecanoyl-2-(9Z-octadecenoyl)-sn-glycero-3-phospho-L-serine + ethanolamine [RHEA:40795]
  1-hexadecanoyl-2-(9Z-octadecenoyl)-sn-glycero-3-phosphoethanolamine + L-serine = 1-hexadecanoyl-2-(9Z-octadecenoyl)-sn-glycero-3-phospho-L-serine + ethanolamine [RHEA:41484]
  1-octadecanoyl-2-(5Z,8Z,11Z,14Z)-eicosatetraenoyl-sn-glycero-3-phosphoethanolamine + L-serine = 1-octadecanoyl-2-(5Z,8Z,11Z,14Z)-eicosatetraenoyl-sn-glycero-3-phosphoserine + ethanolamine [RHEA:41500]
  1-(1Z-octadecenyl)-2-(4Z,7Z,10Z,13Z,16Z,19Z-docosahexaenoyl)-sn-glycero-3-phosphoethanolamine + L-serine = 1-(1Z-octadecenyl)-2-(4Z,7Z,10Z,13Z,16Z,19Z-docosahexaenoyl)-sn-glycero-3-phospho-L-serine + ethanolamine [RHEA:41496]
  1-octadecanoyl-2-(4Z,7Z,10Z,13Z,16Z,19Z-docosahexaenoyl)-sn-glycero-3-phosphoethanolamine + L-serine = 1-octadecanoyl-2-(4Z,7Z,10Z,13Z,16Z,19Z-docosahexaenoyl)-sn-glycero-3-phosphoserine + ethanolamine [RHEA:41492]
  1-(1Z-octadecenyl)-2-(9Z-octadecenoyl)-sn-glycero-3-phosphoethanolamine + L-serine = 1-(1Z-octadecenyl)-2-(9Z-octadecenoyl)-sn-glycero-3-phospho-L-serine + ethanolamine [RHEA:41600]
Member: L-serine-phosphatidylethanolamine phosphatidyltransferase (EC 2.7.8.29). Genes: N337_07125 (A0A091U7M6)
  a 1,2-diacyl-sn-glycero-3-phosphoethanolamine + L-serine = a 1,2-diacyl-sn-glycero-3-phospho-L-serine + ethanolamine [RHEA:27606]
  a 1,2-diacyl-sn-glycero-3-phosphocholine + L-serine = a 1,2-diacyl-sn-glycero-3-phospho-L-serine + choline [RHEA:45088]

Pathway: phosphatidylserine biosynthesis (phospholipid metabolism) in Phoenicopterus ruber ruber.
